# Protein homeostasis > ubiquitin-proteasome system > ubiquitin-fold protein conjugation > Cullin-based ubiquitylation complexes > CUL4-DDB1 E3 ubiquitin ligase complexes > substrate adaptor activities > substrate adaptor (OZS3)

Organism: Zostera marina
Source: MapMan bin assignment (PLAZA 5.0)

Genes assigned to this bin (1):
- Zosma01g34700

Identifier: 19.2.2.8.3.4.1
Parent bin: Protein homeostasis > ubiquitin-proteasome system > ubiquitin-fold protein conjugation > Cullin-based ubiquitylation complexes > CUL4-DDB1 E3 ubiquitin ligase complexes > substrate adaptor activities
